Organism: Rattus norvegicus (translated from human by orthology)

Regulation collected from pathway and interaction resources:
- A0A0G2K8Y1 acts on [this gene product] [PhosphoPoint, SPIKE; PMID 14743216, 17145710]
- Prkcz (Protein kinase C zeta type) acts on [this gene product] [PhosphoSite, iPTMnet; PMID 23374352]
- Prkn inhibits [this gene product] [SIGNOR; PMID 32478681]
- Signalling regulators without a cited paper, each inhibits [this gene product]: Nr3c2, Orm1 [Wang]
- Signalling regulators without a cited paper, each activates [this gene product]: Tnfrsf9 [Wang]
- Sp1 (Transcription factor Sp1) induces transcription of [this gene product] [ExTRI, SIGNOR, TRRUST, DoRothEA confidence D; PMID 15139021, 15364550, 18378410, 7592774]
- A0A0G2K2R3 represses transcription of [this gene product] [ExTRI, GEREDB, HOCOMOCO, SIGNOR, TRRUST, DoRothEA confidence A; PMID 19778996]
- Nfya induces transcription of [this gene product] [SIGNOR; PMID 18378410]
- Nfyb induces transcription of [this gene product] [ReMap, SIGNOR, DoRothEA confidence D; PMID 18378410]
- Nfyc (Nuclear transcription factor Y subunit gamma) induces transcription of [this gene product] [SIGNOR; PMID 18378410]
- Phosphorylation at Ser55 by Prkcz [PhosphoSite]
- Phosphorylation at Thr57 by Prkcz [PhosphoSite]
- Phosphorylation at Thr78 by Prkcz [PhosphoSite]
- Ubiquitination at Lys330 by Prkn [SIGNOR; PMID 32478681]
- Binding partners, no direction known: Epn1 [HINT, IntAct; PMID 33961781, 35271311]

Target: Phgdh
Identifier: O08651
Protein name: D-3-phosphoglycerate dehydrogenase